Pathway: Sulfur relay system - Pseudomonas cannabina pv. alisalensis
KEGG pathway pcab04122
Organism: Pseudomonas cannabina pv. alisalensis (Prokaryotes > Bacteria > other Gammaproteobacteria > Pseudomonas)
Genes are placed on KEGG's reference pathway by orthology. The organism may not use every step.
Class: Genetic Information Processing > Folding, sorting and degradation

[Interactions and regulation (reference wiring, genes placed by orthology)]
  JGS08_00345 [iscS]/JGS08_10755 [iscS]/JGS08_18630 [iscS] activates JGS08_01090 [TST].
  JGS08_00345 [iscS]/JGS08_10755 [iscS]/JGS08_18630 [iscS] activates tusA/JGS08_08520 [tusA].
  tusA/JGS08_08520 [tusA] activates tusD.
  tusD activates tusC and JGS08_11045 [tusE].
  JGS08_11045 [tusE] activates mnmA by binding.
  moaD binds JGS08_05150 [moeB].
  moaD activates moaE.
  JGS08_00345 [iscS]/JGS08_10755 [iscS]/JGS08_18630 [iscS] activates JGS08_05150 [moeB].
  tusB activates tusC.
  JGS08_00345 [iscS]/JGS08_10755 [iscS]/JGS08_18630 [iscS] activates thiI.

[Genes]
  JGS08_00345: aminotransferase class V-fold PLP-dependent enzyme [K04487; EC 2.8.1.7]
  JGS08_10755: aminotransferase class V-fold PLP-dependent enzyme [K04487; EC 2.8.1.7]
  JGS08_18630: IscS subfamily cysteine desulfurase [K04487; EC 2.8.1.7]
  JGS08_01090: sulfurtransferase [K01011; EC 2.8.1.1, 2.8.1.2]
  JGS08_08520: sulfurtransferase TusA family protein [K04085; EC 2.8.1.-]
  tusA (JGS08_17700): sulfurtransferase TusA [K04085; EC 2.8.1.-]
  tusB (JGS08_11050): sulfurtransferase complex subunit TusB [K07237]
  tusC (JGS08_11055): sulfurtransferase complex subunit TusC [K07236]
  tusD (JGS08_11060): sulfurtransferase complex subunit TusD [K07235; EC 2.8.1.-]
  [EC:2.8.1.-]
  JGS08_11045: TusE/DsrC/DsvC family sulfur relay protein [K11179; EC 2.8.1.-]
  mnmA (JGS08_10945): tRNA 2-thiouridine(34) synthase MnmA [K00566; EC 2.8.1.13]
  moaE (JGS08_19495): molybdopterin synthase catalytic subunit MoaE [K03635; EC 2.8.1.12]
  moaA (JGS08_14865): GTP 3',8-cyclase MoaA [K03639; EC 4.1.99.22]
  moaD (JGS08_19500): molybdopterin converting factor subunit 1 [K03636]
  JGS08_05150: molybdopterin-synthase adenylyltransferase MoeB [K21029; EC 2.7.7.80]
  moaC (JGS08_19505): cyclic pyranopterin monophosphate synthase MoaC [K03637; EC 4.6.1.17]
  moaB (JGS08_16175): molybdenum cofactor biosynthesis protein [K03638; EC 2.7.7.75]
  thiI (JGS08_24725): tRNA 4-thiouridine(8) synthase ThiI [K03151; EC 2.8.1.4]
  thiS (JGS08_01155): sulfur carrier protein ThiS [K03154]
